Organism: Dioscorea dumetorum
Source: MapMan bin assignment (PLAZA 5.0)

Genes assigned to this bin (4):
DDU233G0008, DDU421G0062, DDU480G0008, DDU689G0404

MapMan bin: Protein modification > targeting peptide maturation > endomembrane system > SPC endoplasmic signal peptidase complex > catalytic component SEC11
Identifier: 18.11.1.1.1
Parent bin: Protein modification > targeting peptide maturation > endomembrane system > SPC endoplasmic signal peptidase complex
